Organism: Ecytonucleospora hepatopenaei. Proteins placed by automatic annotation (unreviewed entries).

Sub-pathway: dUMP from dCTP (dUTP route)
Step 2 of 2: dUTP diphosphatase (EC 3.6.1.23). Genes: DUT1 (EHP00_1393, A0A1W0E8W1), EHP00_1646 (A0A1W0E974)
  dUTP + H2O = dUMP + diphosphate + H(+) [RHEA:10248]

Pathway: dUMP biosynthesis (pyrimidine metabolism) in Ecytonucleospora hepatopenaei.
